Organism: Pseudoxanthomonas broegbernensis. Proteins placed by automatic annotation (unreviewed entries).

Sub-pathway: pyridoxine 5'-phosphate from D-erythrose 4-phosphate
Step 3 of 5: phosphoserine transaminase (EC 2.6.1.52). Genes: serC (B1992_00740, A0A7V8GPY9)
  O-phospho-L-serine + 2-oxoglutarate = 3-phosphooxypyruvate + L-glutamate [RHEA:14329]
  4-(phosphooxy)-L-threonine + 2-oxoglutarate = (R)-3-hydroxy-2-oxo-4-phosphooxybutanoate + L-glutamate [RHEA:16573]
Step 4 of 5: 4-hydroxythreonine-4-phosphate dehydrogenase (EC 1.1.1.262). Genes: pdxA (B1992_14295, A0A7V8GK28)
  4-(phosphooxy)-L-threonine + NAD(+) = 3-amino-2-oxopropyl phosphate + CO2 + NADH [RHEA:32275]
Step 5 of 5: pyridoxine 5'-phosphate synthase (EC 2.6.99.2). Genes: pdxJ (B1992_05365, A0A7V8K7R5)
  3-amino-2-oxopropyl phosphate + 1-deoxy-D-xylulose 5-phosphate = pyridoxine 5'-phosphate + phosphate + 2 H2O + H(+) [RHEA:15265]

Pathway: pyridoxine 5'-phosphate biosynthesis (cofactor biosynthesis) in Pseudoxanthomonas broegbernensis.
